L-threonine degradation via oxydo-reductase pathway in Leeuwenhoekiella aequorea

Class: Amino-acid degradation. Proteins placed by automatic annotation (unreviewed entries).

Sub-pathway: glycine from L-threonine
Step 2 of 2: glycine C-acetyltransferase (EC 2.3.1.29). Genes: kbl (DSM00_2705, A0A4Q0P4X3)
  glycine + acetyl-CoA = (2S)-2-amino-3-oxobutanoate + CoA [RHEA:20736]
